# Nicotinate and nicotinamide metabolism - Staphylococcus felis
KEGG pathway sfq00760
Organism: Staphylococcus felis (Prokaryotes > Bacteria > Bacilli > Staphylococcus)
Genes are placed on KEGG's reference pathway by orthology. The organism may not use every step.
Only part of this genome's gene assignments is listed here.
Class: Metabolism > Metabolism of cofactors and vitamins

[NAD biosynthesis, aspartate => quinolinate => NAD (module M00115, complete in this genome)]
1) L-Aspartate => Iminoaspartate. L-Aspartate + Oxygen <=> Iminoaspartate + Hydrogen peroxide (R00481, EC 1.4.3.16). Catalysed by L-aspartate oxidase: C7J90_03100.
2) Iminoaspartate => Quinolinate. Quinolinate + 2 H2O + Orthophosphate <=> Iminoaspartate + Glycerone phosphate (R04292, EC 2.5.1.72). Catalysed by quinolinate synthase: C7J90_03090.
3) Quinolinate => Nicotinate D-ribonucleotide. Nicotinate D-ribonucleotide + Diphosphate + CO2 <=> Quinolinate + 5-Phospho-alpha-D-ribose 1-diphosphate (R03348, EC 2.4.2.19). Catalysed by nicotinate-nucleotide pyrophosphorylase (carboxylating): nadC (C7J90_03095).
4) Nicotinate D-ribonucleotide <=> Deamino-NAD+. ATP + Nicotinate D-ribonucleotide <=> Diphosphate + Deamino-NAD+ (R03005, EC 2.7.7.18). Catalysed by nicotinate-nucleotide adenylyltransferase: nadD (C7J90_09555).
5) Deamino-NAD+ => NAD+. ATP + Deamino-NAD+ + Ammonia <=> AMP + Diphosphate + NAD+ (R00189, EC 6.3.1.5). Catalysed by NAD+ synthase: C7J90_11500.

[Further reactions]
  Succinate semialdehyde => Succinate. Succinate semialdehyde + NAD+ + H2O <=> Succinate + NADH + H+ (R00713, EC 1.2.1.16). Catalysed by succinate-semialdehyde dehydrogenase / glutarate-semialdehyde dehydrogenase: C7J90_04405.
  Succinate semialdehyde => Succinate. Succinate semialdehyde + NADP+ + H2O <=> Succinate + NADPH + H+ (R00714, EC 1.2.1.16, 1.2.1.79). Catalysed by succinate-semialdehyde dehydrogenase / glutarate-semialdehyde dehydrogenase: C7J90_04405.
  Nicotinate D-ribonucleotide <=> Nicotinate. Nicotinate D-ribonucleotide + Diphosphate + ADP + Orthophosphate <=> Nicotinate + 5-Phospho-alpha-D-ribose 1-diphosphate + ATP + H2O + H+ (R01724, EC 6.3.4.21). Catalysed by nicotinate phosphoribosyltransferase: C7J90_11505.
  Nicotinate D-ribonucleoside <=> Nicotinate. Nicotinate D-ribonucleoside + Orthophosphate <=> Nicotinate + alpha-D-Ribose 1-phosphate + H+ (R02295, EC 2.4.2.1). Catalysed by purine-nucleoside phosphorylase: deoD (C7J90_00365), deoD (C7J90_03465).
  Nicotinamide D-ribonucleotide <=> NAD+. ATP + Nicotinamide D-ribonucleotide <=> Diphosphate + NAD+ (R00137, EC 2.7.7.18). Catalysed by nicotinate-nucleotide adenylyltransferase: nadD.
  NAD+ => NADP+. ATP + NAD+ <=> ADP + NADP+ (R00104, EC 2.7.1.23). Catalysed by NAD+ kinase: C7J90_06730.
  NAD+ => Nicotinamide. NAD+ + Histone N6-acetyl-L-lysine + H2O <=> Nicotinamide + Histone-L-lysine + O-Acetyl-ADP-ribose + H+ (R10633, EC 2.3.1.286). Catalysed by NAD-dependent protein deacetylase/lipoamidase: C7J90_03510.
  NAD+ => Nicotinamide. NAD+ + Protein N6-acetyl-L-lysine + H2O <=> Nicotinamide + Protein lysine + O-Acetyl-ADP-ribose + H+ (R10634, EC 2.3.1.286). Catalysed by NAD-dependent protein deacetylase/lipoamidase: C7J90_03510.
  Nicotinamide-beta-riboside <=> Nicotinamide. Nicotinamide-beta-riboside + Orthophosphate <=> Nicotinamide + alpha-D-Ribose 1-phosphate (R02294, EC 2.4.2.1). Catalysed by purine-nucleoside phosphorylase: deoD.

[Modules complete in this genome]
  NAD biosynthesis, aspartate => quinolinate => NAD (M00115)
